# Glycosphingolipid biosynthesis - ganglio series - Thamnophis sirtalis (common garter snake)
KEGG pathway tsr00604
Organism: Thamnophis sirtalis (common garter snake) (Eukaryotes > Animals > Reptiles > Squamata)
The steps and any description are KEGG's general ones. This genome's genes are matched to them by orthology.
Only part of this genome's gene assignments is listed here.
Class: Metabolism > Glycan biosynthesis and metabolism

Glycosphingolipid biosynthesis, ganglio series, LacCer => GT3 (module M00069, complete in this genome)
Step 1: Lactosylceramide => GM3. CMP-N-acetylneuraminate + Lactosylceramide <=> CMP + GM3 (R05937, EC 2.4.3.9). Catalysed by lactosylceramide alpha-2,3-sialyltransferase (sialyltransferase 9): ST3GAL5 (106549664).
Step 2: GM3 => GD3. CMP-N-acetylneuraminate + GM3 <=> CMP + GD3 (R05940, EC 2.4.3.8). Catalysed by alpha-N-acetylneuraminate alpha-2,8-sialyltransferase (sialyltransferase 8A): ST8SIA1 (106547779).
Step 3: GD3 => GT3. CMP-N-acetylneuraminate + GD3 <=> CMP + GT3 (R05947, EC 2.4.3.8). Catalysed by alpha-N-acetyl-neuraminate alpha-2,8-sialyltransferase (sialyltransferase 8E): ST8SIA5 (106545181); alpha-N-acetylneuraminate alpha-2,8-sialyltransferase (sialyltransferase 8A): ST8SIA1.

Further reactions
Lactosylceramide => GA2. UDP-N-acetyl-D-galactosamine + Lactosylceramide <=> UDP + GA2 (R05938, EC 2.4.1.92). Catalysed by (N-Acetylneuraminyl)-galactosylglucosylceramide N-acetylgalactosaminyltransferase: B4GALNT1 (106553723).
Asialo-GM1 => GM1b. CMP-N-acetylneuraminate + Asialo-GM1 <=> CMP + GM1b (R05957, EC 2.4.3.2). Catalysed by beta-galactoside alpha-2,3-sialyltransferase (sialyltransferase 4A): ST3GAL1 (106541007); beta-galactoside alpha-2,3-sialyltransferase (sialyltransferase 4B): ST3GAL2 (106540437).
GM1b => GD1c. CMP-N-acetylneuraminate + GM1b <=> CMP + GD1c (R05958). Catalysed by alpha-N-acetyl-neuraminate alpha-2,8-sialyltransferase (sialyltransferase 8E): ST8SIA5.
GM1b => GD1a. CMP-N-acetylneuraminate + GM1b <=> CMP + GD1a (R05959, EC 2.4.3.7). Catalysed by N-acetylgalactosaminide alpha-2,6-sialyltransferase (sialyltransferase 7C): ST6GALNAC3 (106545572); N-acetylgalactosaminide alpha-2,6-sialyltransferase (sialyltransferase 7D): ST6GALNAC4 (106551570); N-acetylgalactosaminide alpha-2,6-sialyltransferase (sialyltransferase 7E): ST6GALNAC5 (106554971); N-acetylgalactosaminide alpha-2,6-sialyltransferase (sialyltransferase 7F): ST6GALNAC6 (106551569).
GM3 => GM2. UDP-N-acetyl-D-galactosamine + GM3 <=> UDP + GM2 (R05939, EC 2.4.1.92). Catalysed by (N-Acetylneuraminyl)-galactosylglucosylceramide N-acetylgalactosaminyltransferase: B4GALNT1.
GM1 => GD1a. CMP-N-acetylneuraminate + GM1 <=> CMP + GD1a (R05942, EC 2.4.3.2). Catalysed by beta-galactoside alpha-2,3-sialyltransferase (sialyltransferase 4A): ST3GAL1; beta-galactoside alpha-2,3-sialyltransferase (sialyltransferase 4B): ST3GAL2.
GD1a => GT1a. CMP-N-acetylneuraminate + GD1a <=> CMP + GT1a (R05943, EC 2.4.3.-). Catalysed by alpha-N-acetyl-neuraminate alpha-2,8-sialyltransferase (sialyltransferase 8E): ST8SIA5.
GD1a => GT1aalpha. CMP-N-acetylneuraminate + GD1a <=> CMP + GT1aalpha (R05945). Catalysed by N-acetylgalactosaminide alpha-2,6-sialyltransferase (sialyltransferase 7F): ST6GALNAC6.
GM1 => GM2. GM1 + H2O <=> GM2 + D-Galactose (R06010, EC 3.2.1.23). Catalysed by beta-galactosidase: GLB1 (106540590).
GM2 => GM3. GM2 + H2O <=> GM3 + N-Acetyl-D-galactosamine (R06004, EC 3.2.1.52). Catalysed by hexosaminidase: HEXB (106545029), HEXA (106552810).
GD3 => GD2. UDP-N-acetyl-D-galactosamine + GD3 <=> UDP + GD2 (R05946, EC 2.4.1.92). Catalysed by (N-Acetylneuraminyl)-galactosylglucosylceramide N-acetylgalactosaminyltransferase: B4GALNT1.
GD1b => GT1b. CMP-N-acetylneuraminate + GD1b <=> CMP + GT1b (R05949, EC 2.4.3.2). Catalysed by beta-galactoside alpha-2,3-sialyltransferase (sialyltransferase 4A): ST3GAL1; beta-galactoside alpha-2,3-sialyltransferase (sialyltransferase 4B): ST3GAL2.
GT1b => GQ1b. CMP-N-acetylneuraminate + GT1b <=> CMP + GQ1b (R05950, EC 2.4.99.-). Catalysed by alpha-N-acetyl-neuraminate alpha-2,8-sialyltransferase (sialyltransferase 8E): ST8SIA5.
GT1b => GQ1balpha. CMP-N-acetylneuraminate + GT1b <=> CMP + GQ1balpha (R05951). Catalysed by N-acetylgalactosaminide alpha-2,6-sialyltransferase (sialyltransferase 7F): ST6GALNAC6.
GT3 => GT2. UDP-N-acetyl-D-galactosamine + GT3 <=> UDP + GT2 (R05952, EC 2.4.1.92). Catalysed by (N-Acetylneuraminyl)-galactosylglucosylceramide N-acetylgalactosaminyltransferase: B4GALNT1.

Other genes on the map
SLC33A1 (106538524): MFS transporter, PAT family, solute carrier family 33 (acetyl-CoA transportor), member 1 [K03372; EC 2.3.1.-]

Modules complete in this genome
Glycosphingolipid biosynthesis, ganglio series, LacCer => GT3 (M00069)
